Lipoprotein biosynthesis (diacylglyceryl transfer) in Legionella israelensis

Class: Protein modification. Proteins placed by automatic annotation (unreviewed entries).

Member: phosphatidylglycerol--prolipoprotein diacylglyceryl transferase (EC 2.5.1.145). Genes: lgt (Lisr_0938, A0A0W0W6V1)
  L-cysteinyl-[prolipoprotein] + a 1,2-diacyl-sn-glycero-3-phospho-(1'-sn-glycerol) = an S-1,2-diacyl-sn-glyceryl-L-cysteinyl-[prolipoprotein] + sn-glycerol 1-phosphate + H(+) [RHEA:56712]
